Galactose metabolism - Mesorhizobium mediterraneum
KEGG pathway mmei00052
Organism: Mesorhizobium mediterraneum (Prokaryotes > Bacteria > Alphaproteobacteria > Mesorhizobium)
Derived from the reference map by orthology, which does not show that the pathway is active here.
Class: Metabolism > Carbohydrate metabolism

## Galactonate degradation, De Ley-Doudoroff pathway, galactonate => glycerate-3P (module M00552, complete in this genome)
(1) D-Galactonate => 2-Dehydro-3-deoxy-D-galactonate. D-Galactonate <=> 2-Dehydro-3-deoxy-D-galactonate + H2O (R03033, EC 4.2.1.6). Catalysed by galactonate dehydratase: LRP31_12295, LRP31_28505, LRP31_13020.
(2) 2-Dehydro-3-deoxy-D-galactonate => 2-Dehydro-3-deoxy-6-phospho-D-galactonate. ATP + 2-Dehydro-3-deoxy-D-galactonate <=> ADP + 2-Dehydro-3-deoxy-6-phospho-D-galactonate (R03387, EC 2.7.1.58). Catalysed by 2-dehydro-3-deoxygalactonokinase: LRP31_03215.
(3) 2-Dehydro-3-deoxy-6-phospho-D-galactonate => D-Glyceraldehyde 3-phosphate. 2-Dehydro-3-deoxy-6-phospho-D-galactonate <=> Pyruvate + D-Glyceraldehyde 3-phosphate (R01064, EC 4.1.2.21). Catalysed by 2-dehydro-3-deoxyphosphogalactonate aldolase: LRP31_03210.
(4) D-Glyceraldehyde 3-phosphate => 3-Phospho-D-glyceroyl phosphate. D-Glyceraldehyde 3-phosphate + Orthophosphate + NAD+ <=> 3-Phospho-D-glyceroyl phosphate + NADH + H+ (R01061, EC 1.2.1.12). Catalysed by glyceraldehyde 3-phosphate dehydrogenase (phosphorylating): gap (LRP31_06620).
(5) 3-Phospho-D-glyceroyl phosphate => 3-Phospho-D-glycerate. ATP + 3-Phospho-D-glycerate <=> ADP + 3-Phospho-D-glyceroyl phosphate (R01512, EC 2.7.2.3). Catalysed by phosphoglycerate kinase: LRP31_06610.

## UDP-Galf biosynthesis, UDP-Glc => UDP-Galf (module M01004, complete in this genome)
(1) UDP-glucose <=> UDP-alpha-D-galactose (R00291, EC 5.1.3.2). Catalysed by UDP-glucose 4-epimerase: LRP31_18165, LRP31_25150, LRP31_28780, galE (LRP31_32130).
(2) UDP-alpha-D-galactose <=> UDP-alpha-D-galactofuranose (R00505, EC 5.4.99.9). Catalysed by UDP-galactopyranose mutase: glf (LRP31_21680), LRP31_25135.

## Further reactions
* D-Galactose <=> alpha-D-Galactose (R10619, EC 5.1.3.3). Catalysed by aldose 1-epimerase: LRP31_18435.
* Galactitol => D-Tagatose. Galactitol + NAD+ <=> D-Tagatose + NADH + H+ (R02928, EC 1.1.1.16). Catalysed by galactitol 2-dehydrogenase / sorbitol dehydrogenase: LRP31_02770.
* D-Tagatose <=> D-Tagatose 6-phosphate. ATP + D-Tagatose <=> ADP + D-Tagatose 6-phosphate (R02927, EC 2.7.1.101). Catalysed by tagatose kinase: LRP31_07215.
* D-Tagatose 6-phosphate <=> D-Tagatose 1,6-bisphosphate. D-Tagatose 6-phosphate + ATP <=> D-Tagatose 1,6-bisphosphate + ADP (R03236, EC 2.7.1.11). Catalysed by ATP-dependent phosphofructokinase / diphosphate-dependent phosphofructokinase: LRP31_01785.
* D-Tagatose 1,6-bisphosphate <=> Glycerone phosphate + D-Glyceraldehyde 3-phosphate (R01069, EC 4.1.2.40). Catalysed by tagatose 1,6-diphosphate aldolase: LRP31_31725.
* D-Tagatose 6-phosphate <=> D-Fructose 6-phosphate (R11623, EC 5.1.3.40). Catalysed by D-tagatose 6-phosphate 4-epimerase: LRP31_07220.
* D-Galactose => D-Galactono-1,4-lactone. D-Galactose + NAD+ <=> D-Galactono-1,4-lactone + NADH + H+ (R01094, EC 1.1.1.48). Catalysed by D-galactose 1-dehydrogenase: LRP31_22355; galactose dehydrogenase: LRP31_03220.
* D-Galactose => D-Galactono-1,4-lactone. D-Galactose + NADP+ <=> D-Galactono-1,4-lactone + NADPH + H+ (R01097, EC 1.1.1.120, 1.1.1.48). Catalysed by D-galactose 1-dehydrogenase: LRP31_22355; galactose dehydrogenase: LRP31_03220.
* alpha-D-Glucose <=> alpha-D-Glucose 6-phosphate. ATP + alpha-D-Glucose <=> ADP + alpha-D-Glucose 6-phosphate (R01786, EC 2.7.1.2). Catalysed by glucokinase: LRP31_03645; glucokinase: LRP31_07155.
* Sucrose => D-Glucose + D-Fructose. Sucrose + H2O <=> D-Fructose + D-Glucose (R00801, EC 3.2.1.20, 3.2.1.26). Catalysed by alpha-glucosidase: LRP31_01730, LRP31_28555; beta-fructofuranosidase: LRP31_17860.
* Raffinose => Melibiose. Raffinose + H2O <=> Melibiose + D-Fructose (R02410, EC 3.2.1.26). Catalysed by beta-fructofuranosidase: LRP31_17860.
* Stachyose => D-Gal alpha 1->6D-Gal alpha 1->6D-Glucose. Stachyose + H2O <=> D-Gal alpha 1->6D-Gal alpha 1->6D-Glucose + D-Fructose (R03635, EC 3.2.1.26). Catalysed by beta-fructofuranosidase: LRP31_17860.
* D-Glucose 1-phosphate <=> UDP-glucose. UTP + D-Glucose 1-phosphate <=> Diphosphate + UDP-glucose (R00289, EC 2.7.7.9). Catalysed by UTP--glucose-1-phosphate uridylyltransferase: LRP31_01125, galU (LRP31_11745).
* D-Glucose 1-phosphate <=> alpha-D-Glucose 6-phosphate (R00959, EC 5.4.2.2). Catalysed by phosphoglucomutase: LRP31_28570; phosphomannomutase / phosphoglucomutase: LRP31_26980.

## Compounds on the reference map, across all species
UDP-glucose; D-Glucose; UDP-alpha-D-galactose; D-Fructose 6-phosphate; Sucrose; D-Fructose; D-Glucose 1-phosphate; Glycerone phosphate; Glycerol; D-Glyceraldehyde 3-phosphate; D-Galactose; myo-Inositol; D-Mannose; Lactose; alpha-D-Glucose; alpha-D-Galactose 1-phosphate; Raffinose; D-Glyceraldehyde; alpha-D-Glucose 6-phosphate; D-Sorbitol; D-Tagatose; D-Galactonate; alpha-D-Galactose; D-Tagatose 6-phosphate; D-Galactose 6-phosphate; N-Acetyl-D-galactosamine; 2-Dehydro-3-deoxy-D-galactonate; alpha-D-Galactosyl-(1->3)-1D-myo-inositol; 2-Dehydro-3-deoxy-6-phospho-D-galactonate; Stachyose; Galactitol; D-Galactosamine; D-Galactono-1,5-lactone; D-Galactono-1,4-lactone; UDP-alpha-D-galactofuranose; D-Tagatose 1,6-bisphosphate; Lactose 6'-phosphate; Melibiitol; Epimelibiose; 3-beta-D-Galactosyl-sn-glycerol; Melibiose; D-Gal alpha 1->6D-Gal alpha 1->6D-Glucose; Galactan; Galactitol 1-phosphate; N-Acetyl-D-galactosamine 6-phosphate; D-Galactosamine 6-phosphate

## Modules complete in this genome
* Galactonate degradation, De Ley-Doudoroff pathway, galactonate => glycerate-3P (M00552)
* UDP-Galf biosynthesis, UDP-Glc => UDP-Galf (M01004)

## Related pathways
* Glycolysis / Gluconeogenesis; Pentose phosphate pathway; Pentose and glucuronate interconversions; Fructose and mannose metabolism; Amino sugar and nucleotide sugar metabolism
